Sulfur metabolism - Varibaculum cambriense
KEGG pathway vcb00920
Organism: Varibaculum cambriense (Prokaryotes > Bacteria > Actinomycetota > Varibaculum)
Genes are placed on KEGG's reference pathway by orthology. The organism may not use every step.
Class: Metabolism > Energy metabolism

Sulfur is an essential element for life and the metabolism of organic sulfur compounds plays an important role in the global sulfur cycle. Sulfur occurs in various oxidation states ranging from +6 in sulfate to -2 in sulfide (H2S). Sulfate reduction can occur in both an energy consuming assimilatory pathway and an energy producing dissimilatory pathway. The assimilatory pathway, which is found in a wide range of organisms, produces reduced sulfur compounds for the biosynthesis of S-containing amino acids and does not lead to direct excretion of sulfide. In the dissimilatory pathway, which is restricted to obligatory anaerobic bacterial and archaeal lineages, sulfate (or sulfur) is the terminal electron acceptor of the respiratory chain producing large quantities of inorganic sulfide. Both pathways start from the activation of sulfate by reaction with ATP to form adenylyl sulfate (APS). In the assimilatory pathway APS is converted to 3'-phosphoadenylyl sulfate (PAPS) and then reduced to sulfite, and sulfite is further reduced to sulfide by the assimilatory sulfite reductase. In the dissimilatory pathway APS is directly reduced to sulfite, and sulfite is further reduced to sulfide by the dissimilatory sulfite reductase. The capacity for oxidation of sulfur is quite widespread among bacteria and archaea, comprising phototrophs and chemolithoautotrophs. The SOX (sulfur-oxidation) system is a well-known sulfur oxidation pathway and is found in both photosynthetic and non-photosynthetic sulfur-oxidizing bacteria. Green sulfur bacteria and purple sulfur bacteria carry out anoxygenic photosynthesis with reduced sulfur compounds such as sulfide and elemental sulfur, as well as thiosulfate (in some species with the SOX system), as the electron donor for photoautotrophic growth. In some chemolithoautotrophic sulfur oxidizers (such as Thiobacillus denitrificans), it has been suggested that dissimilatory sulfur reduction enzymes operate in the reverse direction, forming a sulfur oxidation pathway from sulfite to APS and then to sulfate.

Cysteine biosynthesis, serine => cysteine (module M00021, complete in this genome):
1) L-Serine => O-Acetyl-L-serine. L-Serine + Acetyl-CoA <=> O-Acetyl-L-serine + CoA (R00586, EC 2.3.1.30). Catalysed by serine O-acetyltransferase: cysE (CYK25_003870).
2) O-Acetyl-L-serine + Hydrogen sulfide => L-Cysteine. O-Acetyl-L-serine + Hydrogen sulfide <=> L-Cysteine + Acetate (R00897, EC 2.5.1.47). Catalysed by cysteine synthase: cysK (CYK25_003875).

Further reactions:
- Dimethyl sulfoxide => Dimethyl sulfide. Dimethyl sulfide + Menaquinone + H2O <=> Dimethyl sulfoxide + Menaquinol (R09501, EC 1.8.5.3). Catalysed by anaerobic dimethyl sulfoxide reductase subunit A: CYK25_003615; anaerobic dimethyl sulfoxide reductase subunit B: dmsB (CYK25_003605).
- L-Homoserine => O-Succinyl-L-homoserine. Succinyl-CoA + L-Homoserine <=> CoA + O-Succinyl-L-homoserine (R01777, EC 2.3.1.46). Catalysed by homoserine O-acetyltransferase/O-succinyltransferase: CYK25_005385.

Compounds on the reference map, across all species:
Acetate; Succinate; 3'-Phosphoadenylyl sulfate; Adenosine 3',5'-bisphosphate; Sulfate; L-Serine; L-Methionine; Acetaldehyde; Sulfur; Sulfite; L-Cysteine; L-Homocysteine; Propanoate; Adenylyl sulfate; Taurine; L-Homoserine; Hydrogen sulfide; Thiosulfate; Methanethiol; Acrylic acid; Dimethyl sulfide; Propenoyl-CoA; O-Acetyl-L-serine; 3-Hydroxypropanoate; O-Succinyl-L-homoserine; 4-Methylthio-2-oxobutanoic acid; Trithionate; Tetrathionate; S-Methyl-L-methionine; 2-(Methylthio)ethanesulfonate; S,S-Dimethyl-beta-propiothetin; 3-(Methylthio)propanoate; Dimethyl sulfone; Dimethyl sulfoxide; Methanesulfonic acid; Alkanesulfonate; S-Sulfanylglutathione; Polysulfide; 3-(Methylthio)propanoyl-CoA; 3-(Methylthio)acryloyl-CoA; (2R)-2-Hydroxy-4-(methylsulfanyl)butanoate; (2R)-4-(Dimethylsulfaniumyl)-2-hydroxybutanoate; Protein-trisulfide; 3-Aminopropyl(dimethyl)sulfanium; 3-Dimethylsulfoniopropionaldehyde

Modules complete in this genome:
- Cysteine biosynthesis, serine => cysteine (M00021)

Related pathways:
- Glycine, serine and threonine metabolism; Cysteine and methionine metabolism; Propanoate metabolism; Methane metabolism; Other carbon fixation pathways
